DTTP biosynthesis in Wenzhouxiangella limi

Class: Pyrimidine metabolism. Proteins placed by automatic annotation (unreviewed entries).

Member: thymidylate synthase (EC 2.1.1.45). Genes: thyA (G3I74_09230, A0A845V125)
  dUMP + (6R)-5,10-methylene-5,6,7,8-tetrahydrofolate = 7,8-dihydrofolate + dTMP [RHEA:12104]
